Gut microbiome atlas model msp_0351: Riboflavin metabolism
Organism: unclassified Bacteroides (metagenomic species pangenome msp_0351)
10 reactions.
The model file names no subsystems; reactions are grouped by the subsystem or pathway that their identifiers have in BiGG, VMH, KEGG or MetaCyc, so a group may be only a fragment of its pathway.

1. GTP 7,8-8,9-dihydrolase (pyrophosphate-forming), EC 3.5.4.25
   3 H2O + GTP => PPi + Formate + H+ + 2,5-Diamino-6-(5'-phosphoribosylamino)-4-pyrimidineone  (cytosol)

2. 2,5-Diamino-6-hydroxy-4-(5-phosphoribosylamino)-pyrimidine, EC 3.5.4.26
   H2O + H+ + 2,5-Diamino-6-(5'-phosphoribosylamino)-4-pyrimidineone => NH3 + 5-Amino-6--5-phosphoribosylaminouracil  (cytosol)

3. 5-amino-6-(5-phosphoribitylamino)uracil:NADP+ 1'-oxidoreductase, EC 1.1.1.193
   NADPH + H+ + 5-Amino-6--5-phosphoribosylaminouracil => NADP + 5-Amino-6--5-phosphoribitylaminouracil  (cytosol)

4. pyrimidine phosphatase, EC 3.1.3.-
   H2O + 5-Amino-6--5-phosphoribitylaminouracil => Phosphate + H+ + 4--1-D-Ribitylamino-5-aminouracil  (cytosol)

5. 6,7-Dimethyl-8-(1-D-ribityl)lumazine:6,7-dimethyl-8-(1-D-ribityl), EC 2.5.1.9
   4--1-D-Ribitylamino-5-aminouracil + 3-4-dihydroxy-2-butanone4-phosphate <=> 2 H2O + Phosphate + H+ + 6-7-Dimethyl-8--1-D-ribityllumazine  (cytosol)

6. 6,7-Dimethyl-8-(1-D-ribityl)lumazine:6,7-dimethyl-8-(1-D-ribityl), EC 2.5.1.9
   2 6-7-Dimethyl-8--1-D-ribityllumazine => Riboflavin + 4--1-D-Ribitylamino-5-aminouracil  (cytosol)

7. ATP:riboflavin 5'-phosphotransferase, EC 2.7.1.26
   ATP + Riboflavin => ADP + FMN  (cytosol)

8. ATP:FMN adenylyltransferase, EC 2.7.7.2
   ATP + FMN => PPi + FAD  (cytosol)

9. Riboflavin-5-phosphate phosphohydrolase (acid optimum), EC 3.1.3.2
   H2O + FMN => Phosphate + H+ + Riboflavin  (cytosol)

10. 3,4-Dihydroxy-2-butanone 4-phosphate synthase, EC 4.1.99.12
   D-Ribulose5-phosphate => Formate + H+ + 3-4-dihydroxy-2-butanone4-phosphate  (cytosol)